Organism: Oryza sativa Japonica Group
Source: MapMan bin assignment (MapMan store resource 541)

Genes assigned to this bin (2):
- LOC4343494 (uncharacterized LOC4343494)
- LOC4336170 (uncharacterized LOC4336170)

MapMan bin: DNA damage response > homologous recombination repair (HR) > BRCC regulatory holo-complex > BRCA1-A deubiquitination complex > component ABRAXAS
Identifier: 14.3.1.2.2
Parent bin: DNA damage response > homologous recombination repair (HR) > BRCC regulatory holo-complex > BRCA1-A deubiquitination complex
